phaeogem Fistulifera solaris: NADPH repair (prokaryotes)
Organism: Fistulifera solaris
4 reactions and 6 genes.

reaction | equation | compartment | EC | gene rule | PMID
RXN-20456 | NADPH + H2O => (R)-NADPHX | cytosol | - | - | -
(6R)-6beta-hydroxy-1,4,5,6-tetrahydronicotinamide-adenine-dinucleotide-phosphate 6-epimerase | (R)-NADPHX => (S)-NADPHX | cytosol | - | (FisN_11Hu025 and FisN_11Hu027) or (FisN_23Hh172 and FisN_23Lh172) or (FisN_8Lh136 and FisN_8Hh136) | -
(6S)-6beta-hydroxy-1,4,5,6-tetrahydronicotinamide-adenine-dinucleotide-phosphate hydro-lyase (ADP-hydrolysing; NADPH-forming) | (S)-NADPHX + ADP => NADPH + AMP + phosphate + H+ | cytosol | - | FisN_8Lh136 and FisN_8Hh136 | -
RXN-20457 | NADPH + H2O => (S)-NADPHX | cytosol | - | - | -